Polypeptide chain elongation in Sporobacter termitidis DSM 10068

Class: Protein biosynthesis. Proteins placed by automatic annotation (unreviewed entries).

Other members. Genes: efp (SAMN02745823_01502, A0A1M5X198)
